Regulon: LOC104217177 targets
Species: Nicotiana sylvestris
Database: PlantRegMap

Genes with the motif in their promoter (1314):
LOC104222053 LOC104241711 LOC104232634 LOC104221119 LOC104226623 LOC104219039 LOC104224203 LOC104246195 LOC104232335 LOC104234076 LOC104232505 LOC104226730 LOC104233160 LOC104240620 LOC104234981 LOC104246138 LOC104240833 LOC104239773 LOC104239426 LOC104237357 LOC104248871 psbT LOC104224652 LOC104228974 LOC104242526
TRNAY-GUA LOC104210404 LOC104249597 LOC104212620 LOC104237385 LOC104216707 LOC104234569 LOC104219331 LOC104211815 LOC104231207 LOC104220671 LOC104236263 LOC104244005 LOC104245565 LOC104241956 LOC104239823 LOC104232669 LOC104224559 LOC104240493 LOC104216798 LOC104221920 LOC104220679 LOC104220951 LOC104243982 LOC104234236
LOC104245210 LOC104237512 LOC104244267 LOC104220920 LOC104218417 LOC104210290 LOC104218740 LOC104234936 LOC104216877 LOC104244825 LOC104222070 LOC104248082 LOC104211479 LOC104216785 LOC104232993 LOC104245170 LOC104220691 LOC104233358 LOC104235434 LOC104244239 LOC104235237 LOC104240364 LOC104230325 LOC104244369 LOC104226986
LOC104231835 LOC104240867 LOC104238299 LOC104212678 LOC104246754 LOC104223753 LOC104216203 LOC104223109 LOC104219391 LOC104227922 LOC104239584 LOC104242439 LOC104214249 TRNAP-AGG LOC104228014 LOC104222519 LOC104245230 LOC104217385 LOC104218524 LOC104239395 LOC104211605 LOC104246460 LOC104213474 LOC104219966 LOC104227487
LOC104229826 LOC104222833 LOC104217533 LOC104226738 LOC104239544 LOC104224393 LOC104214146 LOC104230544 LOC104247398 LOC104248449 LOC104236453 LOC104223709 LOC104243079 LOC104237296 LOC104244306 LOC104234253 LOC104243177 LOC104236059 LOC104223363 LOC104232982 LOC104246638 LOC104215247 LOC104241017 LOC104219181 LOC104236549
LOC104224503 LOC104236562 LOC104233983 LOC104237214 LOC104227468 LOC104226670 LOC104228827 LOC104236891 LOC104235448 LOC104232933 LOC104218924 LOC104229928 LOC104242010 LOC104231246 LOC104214400 LOC104217797 LOC104246175 LOC104224121 LOC104222491 LOC104212077 LOC104237194 LOC104227261 LOC104231388 psbH LOC104228582
LOC104225722 LOC104247888 LOC104231662 LOC104238557 LOC104215656 LOC104232443 LOC104249799 LOC104229607 LOC104221188 LOC104234999 LOC104216853 LOC104231509 LOC104226095 LOC104236677 LOC104237237 LOC104231555 LOC104232667 LOC104244547 LOC104249923 LOC104239853 LOC104228052 LOC104239337 LOC104213795 LOC104218853 LOC104220553
LOC104240904 LOC104225458 LOC104242978 LOC104221415 LOC104249412 LOC104224417 LOC104212468 LOC104243182 LOC104221336 LOC104241965 LOC104227288 LOC104225964 LOC104240479 LOC104241372 LOC104215642 LOC104211065 LOC104215998 LOC104239549 LOC104229450 LOC104210636 LOC104226192 LOC104226388 LOC104239955 LOC104210053 LOC104227331
LOC104233147 LOC104217336 LOC104219332 LOC104241947 LOC104214679 LOC104227934 LOC104244086 LOC104233657 LOC104235009 LOC104227453 LOC104211546 LOC104241646 LOC104240008 LOC104225316 TRNAQ-CUG LOC104217786 LOC104229355 LOC104247706 LOC104227521 LOC104230912 LOC104224357 LOC104218413 LOC104231411 TRNAP-CGG LOC104224658
LOC104246622 LOC104250189 LOC104213600 LOC104236650 LOC104219096 TRNAN-GUU LOC104212998 LOC104240896 LOC104219137 LOC104219783 LOC104213753 LOC104234056 LOC104222422 LOC104244227 LOC104248264 LOC104247475 LOC104210583 LOC104234508 LOC104235490 LOC104223771 LOC104244538 LOC104235500 LOC104221649 LOC104245927 LOC104227391
LOC104222757 LOC104227292 LOC104228155 LOC104228470 LOC104233640 LOC104215903 LOC104212971 LOC104233074 LOC104214055 LOC104243889 LOC104247210 LOC104244312 LOC104222708 LOC104248136 LOC104223036 LOC104233924 LOC104214816 LOC104226614 LOC104210441 LOC104224125 LOC104249183 LOC104219288 LOC104239264 LOC104233900 LOC104241931
LOC104232027 LOC104244932 LOC104242627 LOC104248547 LOC104238739 LOC104213246 LOC104236484 LOC104246242 LOC104236162 LOC104247993 LOC104238104 LOC104230364 LOC104235640 LOC104243440 LOC104243680 LOC104210252 LOC104213248 LOC104229237 LOC104229068 LOC104215096 LOC104228878 LOC104222633 LOC104243126 LOC104227770 LOC104247740
LOC104246194 LOC104219982 LOC104237161 LOC104223152 LOC104227555 LOC104219801 LOC104213498 LOC104222201 LOC104242616 LOC104236018 LOC104234411 LOC104229288 LOC104231763 LOC104225918 LOC104233112 LOC104246759 LOC104231242 LOC104223546 LOC104213323 LOC104247981 LOC104239194 LOC104225856 LOC104226672 LOC104246127 LOC104230808
LOC104226622 LOC104226696 LOC104248708 LOC104233944 LOC104233707 LOC104212878 LOC104220453 LOC104249825 LOC104236372 LOC104248973 LOC104240035 LOC104225451 LOC104218311 LOC104241889 LOC104232054 LOC104220541 LOC104229045 LOC104240838 LOC104240322 LOC104227340 LOC104226862 LOC104238120 LOC104233582 LOC104238228 LOC104240784
LOC104238712 LOC104234130 LOC104214147 LOC104213355 LOC104233443 LOC104227274 LOC104233562 LOC104228544 LOC104211819 LOC104220822 LOC104238006 LOC104232420 LOC104222680 LOC104215669 LOC104218495 LOC104224985 LOC104249024 LOC104234480 LOC104212264 LOC104237723 LOC104232946 LOC104218687 LOC104221403 LOC104239263 LOC104240816
LOC104238713 LOC104210026 LOC104247046 LOC104214186 LOC104235701 LOC104229110 LOC104236423 LOC104229590 LOC104222300 LOC104243020 LOC104218945 LOC104245622 LOC104242354 LOC104247901 LOC104218916 LOC104236700 LOC104210086 LOC104220361 LOC104210197 LOC104236487 LOC104245620 LOC104233814 LOC104217213 LOC104242389 LOC104229244
LOC104233877 LOC104214364 LOC104217432 LOC104228325 LOC104249206 LOC104244282 LOC104244576 LOC104247053 LOC104231032 LOC104242722 LOC104217686 LOC104237676 LOC104216315 LOC104212331 LOC104234308 LOC104240871 LOC104222524 LOC104230986 LOC104230705 LOC104219877 LOC104213113 LOC104233951 LOC104212557 LOC104230543 LOC104211359
LOC104249516 LOC104247971 LOC104248510 LOC104231889 LOC104214182 LOC104230796 LOC104232089 LOC104221174 LOC104243714 LOC104229827 LOC104230410 LOC104225873 LOC104224794 LOC104246007 LOC104227151 LOC104216170 LOC104211808 LOC104237446 LOC104219047 LOC104210470 LOC104238460 LOC104241358 LOC104228369 LOC104240256 LOC104228149
LOC104222815 LOC104232997 LOC104232947 LOC104234470 LOC104225503 LOC104211476 LOC104228320 LOC104234837 LOC104230246 LOC104222219 LOC104244459 LOC104238733 LOC104217016 LOC104248858 LOC104242807 LOC104227999 LOC104236675 LOC104222840 LOC104235909 LOC104248323 LOC104224392 LOC104219165 LOC104224299 LOC104226632 TRNAH-GUG
LOC104228098 LOC104240852 LOC104230860 LOC104244028 LOC104238954 LOC104237086 LOC104241010 LOC104230312 LOC104233563 LOC104213366 LOC104219091 LOC104210663 LOC104220081 LOC104222608 LOC104215685 LOC104238458 LOC104213592 LOC104232658 LOC104231011 LOC104225114 LOC104233992 LOC104210016 LOC104229124 LOC104226739 LOC104217832
LOC104222243 LOC104246171 LOC104227108 LOC104226758 LOC104217870 LOC104240748 LOC104238022 LOC104236957 LOC104244410 LOC104228376 LOC104234717 LOC104240515 LOC104222808 LOC104226245 LOC104243539 LOC104225787 LOC104224856 LOC104234531 LOC104215210 LOC104242816 LOC104247730 LOC104215962 LOC104214604 LOC104238853 LOC104242993
LOC104249541 LOC104238128 LOC104219118 LOC104214888 LOC104232312 LOC104225256 LOC104218124 LOC104247156 LOC104212947 LOC104212236 LOC104219412 LOC104221579 LOC104210291 LOC104222384 LOC104214090 LOC104249888 LOC104223355 LOC104213525 LOC104211381 LOC104214475 LOC104241406 LOC104222360 LOC104234499 LOC104225634 LOC104233998
LOC104218692 LOC104222254 LOC104223135 LOC104224845 LOC104222629 LOC104213330 LOC104226428 LOC104217598 LOC104224136 LOC104248597 LOC104233140 LOC104210353 LOC104232334 LOC104244851 LOC104244160 LOC104247075 LOC104212808 LOC104240333 LOC104223474 LOC104239013 LOC104234256 LOC104239090 LOC104244542 LOC104224023 LOC104213107
LOC104226372 LOC104231065 LOC104228319 LOC104212424 LOC104215358 LOC104243212 LOC104218019 LOC104249470 LOC104236414 LOC104236209 LOC104228661 LOC104228852 LOC104247844 LOC104221437 LOC104215010 LOC104232688 LOC104216680 LOC104230646 LOC104210171 LOC104247260 LOC104246380 LOC104223260 LOC104229966 LOC104227695 LOC104247615
LOC104212052 LOC104228821 LOC104217972 LOC104210483 LOC104216510 LOC104242855 LOC104217992 LOC104240427 LOC104225191 LOC104245167 LOC104233324 LOC104220877 LOC104232133 LOC104240114 LOC104232136 LOC104224368 LOC104235317 LOC104229224 LOC104215959 LOC104214266 LOC104245849 LOC104225321 LOC104211164 LOC104248978 LOC104229690
LOC104249477 LOC104232199 LOC104247438 LOC104230216 LOC104245381 LOC104231884 LOC104221311 LOC104211361 LOC104245851 LOC104229101 LOC104247380 LOC104241635 LOC104243156 LOC104240733 LOC104217993 LOC104220565 LOC104247524 LOC104238188 LOC104239444 LOC104211594 LOC104250123 LOC104223665 LOC104227904 LOC104217766 LOC104240081
LOC104220971 LOC104239002 LOC104232722 LOC104243718 LOC104224041 LOC104225536 LOC104250176 LOC104221093 LOC104238138 LOC104240954 LOC104240268 LOC104211498 LOC104238133 LOC104217741 LOC104218310 LOC104216531 LOC104234483 LOC104234634 LOC104224084 LOC104243518 LOC104217759 LOC104231773 LOC104230116 TRNAQ-UUG LOC104243019
LOC104222383 LOC104215241 LOC104231783 LOC104234649 LOC104234754 LOC104210342 LOC104225608 LOC104216265 LOC104231715 LOC104210038 LOC104219184 LOC104227936 LOC104236648 LOC104246609 LOC104248514 LOC104236035 LOC104230906 LOC104229363 LOC104228942 LOC104223575 LOC104242854 LOC104210912 LOC104212923 LOC104227873 LOC104225461
LOC104236176 LOC104214620 LOC104233456 LOC104234454 LOC104213024 LOC104249530 LOC104242366 LOC104232050 LOC104248371 LOC104242831 LOC104223330 LOC104232204 LOC104223559 LOC104224424 LOC104246451 LOC104216029 LOC104222125 LOC104218223 LOC104212026 LOC104221619 LOC104229879 LOC104238726 LOC104219888 LOC104249443 LOC104225119
LOC104233130 LOC104228658 LOC104241261 LOC104242091 LOC104216209 LOC104222346 LOC104213643 LOC104217398 LOC104247957 LOC104235514 LOC104231605 LOC104246883 LOC104212587 LOC104231387 LOC104221028 LOC104231094 LOC104245383 LOC104226591 LOC104232424 LOC104222285 LOC104233444 LOC104219448 LOC104243254 LOC104216206 LOC104210983
LOC104237315 LOC104240764 LOC104248441 LOC104213826 LOC104232280 LOC104237768 LOC104229835 LOC104226142 LOC104218781 LOC104223844 LOC104221263 LOC104219551 LOC104221989 LOC104227652 LOC104240614 LOC104229720 LOC104246160 LOC104226615 LOC104241003 TRNAE-CUC LOC104230338 LOC104222682 LOC104243832 LOC104223104 LOC104238856
LOC104236788 LOC104228629 LOC104235037 LOC104216200 LOC104225612 LOC104240720 LOC104249285 LOC104232510 LOC104228258 LOC104226605 LOC104244741 LOC104225161 LOC104226242 LOC104225689 LOC104228647 LOC104211658 LOC104242823 LOC104218844 LOC104247360 LOC104227839 LOC104240392 LOC104230526 TRNAT-AGU LOC104231416 LOC104215845
LOC104229550 LOC104230439 TRNAL-UAG LOC104230748 LOC104224756 LOC104222277 LOC104249413 LOC104224015 LOC104215708 LOC104229774 LOC104224629 LOC104226927 LOC104210891 LOC104222687 LOC104224646 LOC104215893 LOC104242810 LOC104240514 LOC104215219 LOC104242183 LOC104233527 LOC104248018 LOC104234825 LOC104248609 LOC104231083
LOC104238012 LOC104247950 LOC104234091 LOC104233673 LOC104223008 LOC104227631 LOC104218177 LOC104240595 LOC104237982 LOC104243771 LOC104239095 LOC104243235 LOC104235932 LOC104211861 LOC104224129 LOC104214901 LOC104230487 LOC104220902 LOC104215009 LOC104242312 LOC104227679 LOC104243826 LOC104221397 LOC104224026 LOC104248711
LOC104210731 LOC104242591 LOC104242924 LOC104211975 LOC104239579 LOC104217516 LOC104249666 LOC104219584 LOC104230358 LOC104217258 LOC104218306 LOC104245547 LOC104238799 LOC104240295 LOC104235439 LOC104246266 LOC104223780 LOC104236334 LOC104212447 LOC104216726 LOC104234751 LOC104221938 LOC104242547 LOC104214658 LOC104246555
LOC104245810 LOC104216330 LOC104234668 LOC104219246 LOC104218772 LOC104221529 LOC104247033 LOC104232539 LOC104226213 LOC104244076 LOC104214894 LOC104243333 LOC104244799 LOC104237213 TRNAD-GUC LOC104237301 LOC104213126 LOC104217525 LOC104240891 LOC104215931 LOC104242527 LOC104223830 LOC104236138 LOC104227114 LOC104247629
LOC104215769 LOC104243400 LOC104225072 LOC104246715 LOC104220834 LOC104222560 LOC104230259 LOC104227716 LOC104212223 LOC104230846 LOC104245041 LOC104245332 LOC104236757 LOC104226246 LOC104231448 LOC104217621 LOC104218999 TRNAL-CAG LOC104235132 LOC104240070 LOC104223012 LOC104241870 LOC104244821 LOC104243076 LOC104233571
LOC104222543 LOC104250085 LOC104246062 LOC104233638 LOC104239681 LOC104233225 LOC104247886 LOC104225662 LOC104220222 LOC104240750 LOC104221860 LOC104220146 LOC104220801 LOC104238374 LOC104246878 LOC104223034 LOC104232380 LOC104243861 LOC104245198 LOC104237308 LOC104232781 LOC104248926 LOC104242099 LOC104234266 LOC104230889
LOC104224988 LOC104213683 LOC104243298 LOC104220692 LOC104239459 LOC104232014 LOC104232430 LOC104227686 LOC104249270 LOC104221417 LOC104214444 LOC104223937 LOC104245463 LOC104235944 LOC104241431 LOC104246137 LOC104223837 LOC104244467 LOC104238351 LOC104236465 LOC104224403 LOC104225101 TRNAK-CUU LOC104212486 LOC104225674
LOC104238666 LOC104249679 LOC104215317 LOC104236177 LOC104231361 LOC104215245 LOC104216116 LOC104215260 LOC104228471 LOC104242018 LOC104224141 LOC104237497 LOC104229955 LOC104245095 LOC104214060 LOC104218623 LOC104230749 LOC104225197 LOC104242206 LOC104233490 LOC104244100 LOC104240124 LOC104230455 LOC104210740 LOC104217296
LOC104214538 LOC104243308 LOC104217311 LOC104226668 LOC104225339 LOC104245280 LOC104211120 LOC104241967 LOC104218821 LOC104232531 LOC104235756 LOC104213980 LOC104221533 LOC104222781 LOC104230189 LOC104248276 LOC104229660 LOC104225397 LOC104246724 LOC104217916 LOC104248574 LOC104247645 LOC104231429 LOC104236166 LOC104242346
LOC104228184 LOC104249846 LOC104241058 LOC104246022 LOC104225446 LOC104226902 LOC104217171 LOC104210061 LOC104229347 LOC104213887 LOC104213706 LOC104239197 LOC104223465 TRNAR-UCG LOC104213523 LOC104245427 LOC104237217 LOC104248333 LOC104242310 LOC104249743 LOC104213770 LOC104246729 LOC104211252 LOC104212457 LOC104220408
LOC104211117 LOC104222686 LOC104216671 LOC104223481 TRNAK-UUU LOC104216344 LOC104215365 LOC104239117 LOC104243026 LOC104238284 LOC104235263 LOC104237942 LOC104227765 LOC104213088 LOC104222057 LOC104227588 LOC104239016 LOC104213437 LOC104247391 LOC104221963 LOC104233376 LOC104213512 LOC104235402 LOC104244509 LOC104239527
LOC104217610 LOC104227757 LOC104232859 LOC104215159 LOC104227105 LOC104248694 LOC104230282 LOC104234520 LOC104219670 LOC104220178 LOC104247459 LOC104236413 LOC104229202 LOC104237705 LOC104210070 LOC104218020 TRNAF-GAA LOC104212028 LOC104239361 LOC104219588 LOC104247745 LOC104234028 LOC104240458 LOC104218765 LOC104246250
LOC104221135 LOC104236710 TRNAT-UGU LOC104219498 LOC104223651 LOC104244462 LOC104226761 LOC104213619 LOC104236626 LOC104240338 LOC104245024 LOC104231789 LOC104213400 LOC104219917 LOC104227096 LOC104220742 LOC104229020 LOC104234890 LOC104249857 LOC104225991 LOC104220770 LOC104214474 LOC104234367 LOC104244713 LOC104218272
LOC104214916 LOC104220292 LOC104223278 LOC104234356 LOC104210032 LOC104234513 LOC104214197 LOC104237154 LOC104242654 LOC104211139 LOC104230698 LOC104218533 LOC104243053 LOC104214724 LOC104248856 LOC104224287 LOC104240404 LOC104211798 LOC104236043 LOC104234292 LOC104213157 LOC104229768 LOC104247440 LOC104240144 LOC104243538
LOC104217918 LOC104239300 LOC104234625 LOC104239153 LOC104237905 LOC104232212 LOC104223387 LOC104248965 LOC104224597 LOC104229109 LOC104242055 LOC104216828 LOC104226949 LOC104245484 LOC104247101 LOC104239157 LOC104245999 LOC104248266 LOC104239765 LOC104229908 LOC104235613 LOC104227976 LOC104219785 LOC104231087 LOC104240573
LOC104210164 LOC104232035 LOC104211554 LOC104223060 LOC104226470 LOC104227528 LOC104225324 LOC104216191 LOC104233023 LOC104238041 LOC104225979 LOC104223507 LOC104220444 LOC104211527 LOC104229822 LOC104244225 LOC104217619 LOC104233566 LOC104218888 LOC104226495 LOC104236985 LOC104246817 LOC104222917 LOC104249998 LOC104234410
LOC104242402 LOC104249963 LOC104217828 LOC104224849 LOC104230115 LOC104233710 LOC104216952 LOC104212421 LOC104242469 LOC104234658 LOC104247944 LOC104217093 LOC104239497 LOC104218221 LOC104234085 LOC104246300 LOC104243045 LOC104211428 LOC104235920 LOC104215964 LOC104210978 LOC104225741 LOC104230679 LOC104246914 LOC104244145
LOC104220213 LOC104238585 LOC104245266 LOC104225317 LOC104221153 LOC104224416 LOC104216931 LOC104221481 LOC104219730 LOC104214749 LOC104223509 rpl16 LOC104248326 LOC104243393 LOC104219013 LOC104225512 TRNAA-UGC LOC104229535 LOC104240054 LOC104240831 LOC104223084 LOC104227348 LOC104248320 LOC104232522 LOC104221224
LOC104242011 LOC104242714 LOC104246673 LOC104248440 LOC104239947 LOC104229907 LOC104237085 LOC104224000 LOC104217938 LOC104230209 LOC104240840 LOC104234932 LOC104247086 LOC104211960 LOC104239020 LOC104234636 LOC104220518 LOC104239756 LOC104233915 LOC104213953 LOC104224166 LOC104249430 LOC104233779 LOC104230290 LOC104210316
LOC104216347 LOC104246695 LOC104226786 LOC104230340 LOC104223542 LOC104217560 LOC104242263 LOC104210722 LOC104211922 LOC104231612 LOC104235256 LOC104231822 TRNAI-UAU LOC104234579 LOC104224576 LOC104231926 LOC104242374 LOC104246363 LOC104233408 LOC104224607 LOC104247154 LOC104236234 LOC104242642 LOC104236870 LOC104242561
LOC104236694 LOC104243454 LOC104246958 LOC104216545 LOC104217373 LOC104226366 LOC104246466 LOC104234632 LOC104212505 LOC104236954 LOC104231408 LOC104226288 LOC104222876 LOC104225768
